Threonine biosynthesis in Chryseolinea soli KIS68-18

Genome GCF_003589925.1 (Bacteroidota); 3 of 3 orthologous groups present.

- ThrB, Homoserine kinase (COG0083; EC 2.7.1.39): D4L85_RS27190 (WP_119757262.1, 309 aa)
- SrkA, Homoserine kinase (COG2334; EC 2.7.1.39): D4L85_RS01415 (WP_119752639.1, 360 aa), D4L85_RS15660 (WP_119755172.1, 1009 aa)
- ThrC, Threonine synthase (COG0498; EC 4.2.3.1): D4L85_RS27185 (WP_119757261.1, 434 aa)
